Organism: Candidatus Regiella insecticola LSR1. Proteins placed by automatic annotation (unreviewed entries).

Sub-pathway: L-proline from L-glutamate 5-semialdehyde
Step 1 of 1: pyrroline-5-carboxylate reductase (EC 1.5.1.2). Genes: proC (REG_0294, E0WQU7)
  L-proline + NADP(+) = (S)-1-pyrroline-5-carboxylate + NADPH + 2 H(+) [RHEA:14109]
  L-proline + NAD(+) = (S)-1-pyrroline-5-carboxylate + NADH + 2 H(+) [RHEA:14105]

Pathway: L-proline biosynthesis (amino-acid biosynthesis) in Candidatus Regiella insecticola LSR1.
